Disease: Stillbirth
Species: Mus musculus
Database: Rat Genome Database disease ontology annotations
Description: The event that a FETUS is born dead or stillborn.
Identifier: DOID:9005745
Synonyms: Stillbirths
Parent terms: is a Fetal Death
Evidence codes: ISO sequence orthology

Genes annotated directly (4):
- Ace (angiotensin I converting enzyme): ISO from ClinVar PMID:34906502
- Cdk8 (cyclin dependent kinase 8): ISO from ClinVar PMID:25741868
- Col1a2 (collagen, type I, alpha 2): ISO from ClinVar PMID:25741868
- Rit1 (Ras-like without CAAX 1): ISO from ClinVar PMID:25049390
